# Base excision repair - Segatella hominis
KEGG pathway shoi03410
Organism: Segatella hominis (Prokaryotes > Bacteria > Bacteroidota > Segatella)
Genes are placed on KEGG's reference pathway by orthology. The organism may not use every step.
Only part of this genome's gene assignments is listed here.
Class: Genetic Information Processing > Replication and repair

Genes
- ligA (KUA50_004570): DNA ligase (NAD+) [K01972; EC 6.5.1.2]
- polA (KUA50_012180): DNA polymerase I [K02335; EC 2.7.7.7]
- mutY (KUA50_001370): A/G-specific adenine glycosylase [K03575; EC 3.2.2.31]
- KUA50_013480: uracil-DNA glycosylase [K03648; EC 3.2.2.27]
- recJ (KUA50_006550): single-stranded-DNA-specific exonuclease [K07462; EC 3.1.-.-]
- nth (KUA50_003810): endonuclease III [K10773; EC 3.2.2.-, 4.2.99.18]
